KBase model GCF_000828855.1: Purine metabolism
Organism: Metamycoplasma canadense
27 reactions and 7 genes.
The model file names no subsystems; reactions are grouped by the subsystem or pathway that their identifiers have in BiGG, VMH, KEGG or MetaCyc, so a group may be only a fragment of its pathway.

reaction | equation | compartment | EC | gene rule | PMID
rxn01358_c0: inosine:phosphate alpha-D-ribosyltransferase | Phosphate + Inosine <-> HYXN + Ribose 1-phosphate | cytosol | 2.4.2.1, 2.4.2.15 | MCAN360_RS01680 | -
rxn00836_c0: IMP:diphosphate phospho-D-ribosyltransferase | PRPP + HYXN -> PPi + H+ + IMP | cytosol | 2.4.2.8 | MCAN360_RS00130 | -
rxn01985_c0: Deoxyinosine:orthophosphate ribosyltransferase | Phosphate + Deoxyinosine <-> HYXN + deoxyribose-1-phosphate | cytosol | 2.4.2.1, 2.4.2.4 | MCAN360_RS01680 | -
rxn00926_c0: Adenine aminohydrolase | NH3 + HYXN -> H2O + H+ + Adenine | cytosol | 3.5.4.2 | - | -
rxn00139_c0: AMP:diphosphate phospho-D-ribosyltransferase | PRPP + Adenine -> PPi + AMP + H+ | cytosol | 2.4.2.7, 2.4.2.8 | MCAN360_RS00310 | -
rxn01138_c0: Adenosine:phosphate alpha-D-ribosyltransferase | Phosphate + Adenosine <-> Adenine + Ribose 1-phosphate | cytosol | 2.4.2.1 | MCAN360_RS01680 | -
rxn01859_c0: Deoxyadenosine:orthophosphate ribosyltransferase | Phosphate + Deoxyadenosine <-> Adenine + deoxyribose-1-phosphate | cytosol | 2.4.2.1 | MCAN360_RS01680 | -
rxn01446_c0: Deoxyguanosine:orthophosphate ribosyltransferase | Phosphate + Deoxyguanosine <-> Guanine + deoxyribose-1-phosphate | cytosol | 2.4.2.1, 2.4.2.4 | MCAN360_RS01680 | -
rxn01548_c0: guanosine:phosphate alpha-D-ribosyltransferase | Phosphate + Guanosine <-> Guanine + Ribose 1-phosphate | cytosol | 2.4.2.1, 2.4.2.15 | MCAN360_RS01680 | -
rxn00915_c0: GMP:diphosphate 5-phospho-alpha-D-ribosyltransferase | PRPP + Guanine -> PPi + H+ + GMP | cytosol | 2.4.2.22, 2.4.2.7, 2.4.2.8 | MCAN360_RS00130 | -
rxn00239_c0: ATP:GMP phosphotransferase | ATP + H+ + GMP <-> ADP + GDP | cytosol | 2.7.4.8 | MCAN360_RS00770 | -
rxn01649_c0: Xanthosine:orthophosphate ribosyltransferase | Phosphate + Xanthosine <-> XAN + Ribose 1-phosphate | cytosol | 2.4.2.-, 2.4.2.1 | MCAN360_RS01680 | -
rxn01544_c0: XMP:pyrophosphate phosphoribosyltransferase | PRPP + XAN -> PPi + H+ + XMP | cytosol | 2.4.2.22, 2.4.2.8 | MCAN360_RS00130 | -
rxn01297_c0: hypoxanthine:NAD+ oxidoreductase | NADH + H+ + XAN -> H2O + NAD + HYXN | cytosol | 1.17.1.4 | - | -
rxn00097_c0: ATP:AMP phosphotransferase | ATP + AMP + H+ <-> 2 ADP | cytosol | 2.7.4.3 | MCAN360_RS02495 | -
rxn04457_c0: rxn04457 | 5-Hydroxy-2-oxo-4-ureido-2,5-dihydro-1H-imidazole-5-carboxylate -> CO2 + (R)-Allantoin | cytosol | - | - | -
rxn01444_c0: ATP:deoxyguanosine 5'-phosphotransferase | ATP + Deoxyguanosine <-> ADP + H+ + dGMP | cytosol | 2.7.1.113 | MCAN360_RS00135 | -
rxn01509_c0: ATP:(d)GMP phosphotransferase | ATP + H+ + dGMP <-> ADP + dGDP | cytosol | 2.7.4.12, 2.7.4.8 | MCAN360_RS00770 | -
rxn01508_c0: ATP:deoxyadenosine 5'-phosphotransferase | ATP + Deoxyadenosine <-> ADP + H+ + dAMP | cytosol | 2.7.1.76 | MCAN360_RS00135 | -
rxn01127_c0: ATP:dAMP phosphotransferase | ATP + H+ + dAMP <-> ADP + dADP | cytosol | 2.7.4.11, 2.7.4.3 | MCAN360_RS02495 | -
rxn00114_c0: ATP:carbamate phosphotransferase | ATP + CO2 + NH3 <-> ADP + 2 H+ + Carbamoylphosphate | cytosol | 2.7.2.2 | MCAN360_RS00980 | -
rxn00327_c0: (S)-ureidoglycolate amidohydrolase (decarboxylating) | CO2 + 2 NH3 + Glyoxalate -> H2O + 2 H+ + Ureidoglycolate | cytosol | 3.5.1.116, 3.5.3.19 | - | -
rxn00774_c0: Ribose-5-phosphate:ammonia ligase (ADP-forming) | ATP + NH3 + ribose-5-phosphate -> ADP + Phosphate + H+ + 5-Phosphoribosylamine | cytosol | 6.3.4.7 | - | -
rxn02895_c0: 5-Phospho-D-ribosylamine:glycine ligase (ADP-forming) | ATP + Glycine + 5-Phosphoribosylamine -> ADP + Phosphate + H+ + GAR | cytosol | 6.3.4.13 | - | -
rxn01522_c0: xanthine:NAD+ oxidoreductase | NADH + H+ + Urate -> H2O + NAD + XAN | cytosol | 1.1.1.204, 1.17.1.4 | - | -
rxn03084_c0: 5'-Phosphoribosylformylglycinamide:L-glutamine amido-ligase (ADP-forming) | H2O + ATP + L-Glutamine + N-Formyl-GAR -> ADP + Phosphate + L-Glutamate + H+ + 5'-Phosphoribosylformylglycinamidine | cytosol | 6.3.5.3 | - | -
rxn02937_c0: 2-(Formamido)-N1-(5-phosphoribosyl)acetamidine cyclo-ligase (ADP-forming) | ATP + 5'-Phosphoribosylformylglycinamidine -> ADP + Phosphate + H+ + AIR | cytosol | 6.3.3.1 | - | -